Pathway: O-Antigen repeat unit biosynthesis - Corallococcus macrosporus HW-1
KEGG pathway mfu00542
Organism: Corallococcus macrosporus HW-1 (Prokaryotes > Bacteria > Myxococcota > Corallococcus)
Derived from the reference map by orthology, which does not show that the pathway is active here.
Class: Metabolism > Glycan biosynthesis and metabolism

## Genes
LILAB_03470: glycosyl transferase [K02851; EC 2.7.8.33, 2.7.8.35]
